Tricarboxylic acid cycle in Desulfatibacillum alkenivorans DSM 16219

Class: Carbohydrate metabolism. Proteins placed by automatic annotation (unreviewed entries).

Sub-pathway: (S)-malate from fumarate
Step 1 of 1: fumarate hydratase (EC 4.2.1.2). Genes: fumC (SAMN02745216_04167, A0A1M6VQG4)
  (S)-malate = fumarate + H2O [RHEA:12460]

Sub-pathway: isocitrate from oxaloacetate
Step 1 of 2: citrate synthase (unknown stereospecificity) (EC 2.3.3.16); citrate (Si)-synthase (EC 2.3.3.1). Genes: SAMN02745216_01222 (A0A1M6HH03), SAMN02745216_04818 (A0A1M6YSD2)
  oxaloacetate + acetyl-CoA + H2O = citrate + CoA + H(+) [RHEA:16845]
Step 2 of 2: aconitate hydratase (EC 4.2.1.3). Genes: SAMN02745216_05240 (A0A1M7AXD5)
  citrate = D-threo-isocitrate [RHEA:10336]

Sub-pathway: succinate from succinyl-CoA (ligase route)
Step 1 of 1: succinate--CoA ligase (ADP-forming) (EC 6.2.1.5); succinate--CoA ligase (GDP-forming) (EC 6.2.1.4). Genes: sucD (SAMN02745216_00859, A0A1M6FM44), sucC (SAMN02745216_00860, A0A1M6FM63)
  succinate + ATP + CoA = succinyl-CoA + ADP + phosphate [RHEA:17661]
  GTP + succinate + CoA = succinyl-CoA + GDP + phosphate [RHEA:22120]
